MapMan bin: Protein homeostasis > proteolysis > serine-type peptidase activities > S54-class protease (RBL))
Species: Ceratophyllum demersum
Database: MapMan bin assignment (PLAZA 5.0)
Identifier: 19.4.2.6
Parent bin: Protein homeostasis > proteolysis > serine-type peptidase activities

Genes assigned to this bin (16):
CDE02G2541 CDE02G2574 CDE02G2900 CDE04G0467 CDE05G2477 CDE07G0469 CDE07G0580 CDE07G1895 CDE08G0004 CDE08G0058 CDE08G0582 CDE09G0037 CDE09G1169 CDE09G1440 CDE10G0526 CDE10G0691
